CDP-diacylglycerol biosynthesis in Blastococcus xanthinilyticus

Class: Phospholipid metabolism. Proteins placed by automatic annotation (unreviewed entries).

Sub-pathway: CDP-diacylglycerol from sn-glycerol 3-phosphate
Step 3 of 3: phosphatidate cytidylyltransferase (EC 2.7.7.41). Genes: BD833_11942 (A0A5S5CPE2)
  a 1,2-diacyl-sn-glycero-3-phosphate + CTP + H(+) = a CDP-1,2-diacyl-sn-glycerol + diphosphate [RHEA:16229]
